Protein translocation > chloroplast > thylakoid membrane Tat translocation system > component Tha4
Magnolia biondii, MapMan bin assignment (PLAZA 5.0)

Identifier: 23.1.6.2
Parent bin: Protein translocation > chloroplast > thylakoid membrane Tat translocation system

Genes assigned to this bin (2):
- MBI11_g15915_MAGBIO
- MBI04_g08412_MAGBIO
